A KEGG organism pathway
Organism: Methylovirgula sp. HY1 (Prokaryotes > Bacteria > Alphaproteobacteria > Methylovirgula)
Derived from the reference map by orthology, which does not show that the pathway is active here.
Only part of this genome's gene assignments is listed here.

[Reaction sequence 1 (genes listed for only part of it)]
Step 1: Acetyl-CoA <=> Acetoacetyl-CoA. 2 Acetyl-CoA <=> CoA + Acetoacetyl-CoA (R00238, EC 2.3.1.9). Catalysed by acetyl-CoA C-acetyltransferase: phaA (MHY1_01650).
Step 2: Acetoacetyl-CoA + Acetyl-CoA => (S)-3-Hydroxy-3-methylglutaryl-CoA. Reaction R01978.
Step 3: (S)-3-Hydroxy-3-methylglutaryl-CoA => Acetoacetate + Acetyl-CoA. Reaction R01360.
Step 4: Acetoacetate <=> (R)-3-Hydroxybutanoate. (R)-3-Hydroxybutanoate + NAD+ <=> Acetoacetate + NADH + H+ (R01361, EC 1.1.1.30). Catalysed by 3-hydroxybutyrate dehydrogenase: bdhA (MHY1_01591).
Step 5: From the product of step 3: Acetoacetate => Acetone. Acetoacetate <=> Acetone + CO2 (R01366, EC 4.1.1.4). Catalysed by acetoacetate decarboxylase: adc (MHY1_01590).

[Further reactions]
  Succinate semialdehyde => Succinate. Succinate semialdehyde + NAD+ + H2O <=> Succinate + NADH + H+ (R00713, EC 1.2.1.16). Catalysed by succinate-semialdehyde dehydrogenase / glutarate-semialdehyde dehydrogenase: araE (MHY1_01911).
  Succinate semialdehyde => Succinate. Succinate semialdehyde + NADP+ + H2O <=> Succinate + NADPH + H+ (R00714, EC 1.2.1.16, 1.2.1.79). Catalysed by succinate-semialdehyde dehydrogenase / glutarate-semialdehyde dehydrogenase: araE.
  Acetoacetate <=> Acetoacetyl-CoA. Succinyl-CoA + Acetoacetate <=> Succinate + Acetoacetyl-CoA (R00410, EC 2.8.3.5). Catalysed by 3-oxoacid CoA-transferase subunit A: scoA (MHY1_02580); 3-oxoacid CoA-transferase subunit B: scoB (MHY1_02579).
  Succinate <=> Fumarate. Quinone + Succinate <=> Hydroquinone + Fumarate (R02164, EC 1.3.5.1). Catalysed by succinate dehydrogenase flavoprotein subunit: sdhA (MHY1_01766); succinate dehydrogenase iron-sulfur subunit: sdhB (MHY1_01765); succinate dehydrogenase membrane anchor subunit: MHY1_01767.
  Pyruvate => (S)-2-Acetolactate. (S)-2-Acetolactate + CO2 <=> 2 Pyruvate (R00226, EC 2.2.1.6). Catalysed by acetolactate synthase I/III small subunit: ilvH (MHY1_02448).
  Pyruvate => Acetyl-CoA. 2 Reduced ferredoxin + Acetyl-CoA + CO2 + 2 H+ <=> 2 Oxidized ferredoxin + Pyruvate + CoA (R01196, EC 1.2.7.1). Catalysed by pyruvate-ferredoxin/flavodoxin oxidoreductase: nifJ (MHY1_p00022).
  Crotonoyl-CoA <=> (S)-3-Hydroxybutanoyl-CoA. (S)-3-Hydroxybutanoyl-CoA <=> Crotonoyl-CoA + H2O (R03026, EC 4.2.1.150, 4.2.1.17). Catalysed by enoyl-CoA hydratase: echA8 (MHY1_03234); short-chain-enoyl-CoA hydratase: crt_2 (MHY1_00970).
  Poly-beta-hydroxybutyrate <=> (R)-3-((R)-3-Hydroxybutanoyloxy)butanoate. Poly-beta-hydroxybutyrate + H2O <=> Poly[(R)-3-hydroxybutanoate]x + (R)-3-((R)-3-Hydroxybutanoyloxy)butanoate (R05118, EC 3.1.1.75). Catalysed by poly(3-hydroxybutyrate) depolymerase: MHY1_02751.

The pathway described above: Butanoate metabolism - Methylovirgula sp. HY1
KEGG pathway mehy00650
Class: Metabolism > Carbohydrate metabolism
